Alanine and Aspartate Metabolism in Tuberibacillus calidus DSM 17572
Subsystem of EMBL GEMs Tuberibacillus calidus DSM 17572, a genome-scale metabolic model of Tuberibacillus calidus DSM 17572. It holds 6 reactions and 8 genes.
The model file names no subsystems; reactions are grouped by the subsystem or pathway that their identifiers have in BiGG, VMH, KEGG or MetaCyc, so a group may be only a fragment of its pathway.

1. Alanine racemase, EC 5.1.1.1
   L-Alanine <=> D-Alanine  (cytosol)
   Genes: WP_027725086.1

2. Asparagine synthase (glutamine-hydrolysing), EC 6.3.5.4
   L-Aspartate + ATP + L-Glutamine + H2O => AMP + L-Asparagine + L-Glutamate + H+ + Diphosphate  (cytosol)
   Genes: WP_027726072.1 or WP_027726282.1

3. Aspartate transaminase, EC 2.6.1.1
   2-Oxoglutarate + L-Aspartate <=> L-Glutamate + Oxaloacetate  (cytosol)
   Genes: WP_027724467.1 or WP_038111186.1

4. E L-alanine-alpha-keto acid aminotransferase, EC 2.6.1.12
   L-Alanine + Oxaloacetate <=> L-Aspartate + Pyruvate  (cytosol)
   Genes: WP_027725684.1

5. L-aspartate oxidase, EC 1.4.3.2
   L-Aspartate + H2O + O2 => Hydrogen peroxide + Ammonium + Oxaloacetate  (cytosol)
   Genes: WP_027725761.1

6. L-aspartase, EC 4.3.1.1
   L-Aspartate => Fumarate + Ammonium  (cytosol)
   Genes: WP_027725956.1

Genes: WP_027725086.1, WP_027726072.1, WP_027726282.1, WP_027725761.1, WP_027725956.1, WP_027724467.1, WP_038111186.1, WP_027725684.1